EMBL GEMs Actinoplanes derwentensis DSM 43941: Membrane bioenergetics
Organism: Actinoplanes derwentensis DSM 43941
3 reactions and 1 gene.
The model file names no subsystems; reactions are grouped by the subsystem or pathway that their identifiers have in BiGG, VMH, KEGG or MetaCyc, so a group may be only a fragment of its pathway.

reaction | equation | compartment | EC | gene rule | PMID
FMNRy: FMN reductase  NADPH dependent | FMN + H+ + NADPH → NADP+ + Flavin mononucleotide reduced | cytosol | - | - | -
CYTB_B3: Menauinol oxidase  72 protons | 4 H+ [cytosol] + 0.5 O2 [cytosol] + Menaquinol 7 [cytosol] → H2O [cytosol] + 4 H+ [extracellular space] + Menaquinone 7 [cytosol] | several | - | - | -
NADH4: NADH dehydrogenase  Menaquinone 7  no proton | H+ + NADH + Menaquinone 7 → NAD+ + Menaquinol 7 | cytosol | - | WP_092548404.1 | -